Integrated stress response (ISR) signaling pathway - Epinephelus fuscoguttatus (brown-marbled grouper)
KEGG pathway efo04156
Organism: Epinephelus fuscoguttatus (brown-marbled grouper) (Eukaryotes > Animals > Fishes > other Teleostei)
Genes are placed on KEGG's reference pathway by orthology. The organism may not use every step.
Class: Cellular Processes > Cell growth and death

Genes:
* eif2s1b (125897447): eukaryotic translation initiation factor 2 subunit 1b [K03237]
* eif2s2 (125891629): translation initiation factor 2 subunit 2 [K03238]
* eif2b1 (125906078): translation initiation factor eIF-2B subunit alpha [K03239]
* eif2b5 (125902202): translation initiation factor eIF-2B subunit epsilon [K03240]
* eif2b3 (125902363): translation initiation factor eIF-2B subunit gamma [K03241]
* eif2s3 (125882238): translation initiation factor 2 subunit 3 [K03242]
* eif2b4 (125896544): translation initiation factor eIF-2B subunit delta [K03680]
* eif2b2 (125896930): translation initiation factor eIF-2B subunit beta [K03754]
* hspa9 (125894132): molecular chaperone DnaK [K04043]
* hspd1 (125899738): chaperonin GroEL [K04077; EC 5.6.1.7]
* hsp90aa1.2 (125897274): molecular chaperone HtpG [K04079]
* hsp90aa1.1 (125897275): molecular chaperone HtpG [K04079]
* hsp90ab1 (125897446): molecular chaperone HtpG [K04079]
* atf4b (125879105): activating transcription factor 4b [K04374]
* atf4a (125885541): cyclic AMP-dependent transcription factor ATF-4 [K04374]
* ddit3 (125887130): DNA damage-inducible transcript 3 protein [K04452]
* hdr (125890552): hematopoietic death receptor isoform X1 [K04722]
* tnfrsfa (125905745): tumor necrosis factor receptor superfamily, member a [K04722]
* ppp1caa (125879522): protein phosphatase 1, catalytic subunit, alpha isozyme a [K06269; EC 3.1.3.16]
* ppp1cab (125880495): protein phosphatase 1, catalytic subunit, alpha isozyme b [K06269; EC 3.1.3.16]
* 125883517: serine\/threonine-protein phosphatase PP1-beta catalytic subunit [K06269; EC 3.1.3.16]
* ppp1cc (125890352): serine/threonine-protein phosphatase PP1-gamma catalytic subunit A [K06269; EC 3.1.3.16]
* 125897624: serine\/threonine-protein phosphatase PP1-beta catalytic subunit-like [K06269; EC 3.1.3.16]
* 125901054: serine\/threonine-protein phosphatase PP1-beta catalytic subunit-like [K06269; EC 3.1.3.16]
* mtor (125891637): serine/threonine-protein kinase mTOR isoform X1 [K07203; EC 2.7.11.1]
* rptor (125885745): regulatory-associated protein of mTOR isoform X1 [K07204]
* chac2 (125881161): glutathione-specific gamma-glutamylcyclotransferase [K07232; EC 4.3.2.7]
* chac1 (125897309): glutathione-specific gamma-glutamylcyclotransferase [K07232; EC 4.3.2.7]
* 125901038: glutathione-specific gamma-glutamylcyclotransferase [K07232; EC 4.3.2.7]
* mlst8 (125880274): target of rapamycin complex subunit LST8 [K08266]
* ddit4 (125880933): DNA-damage-inducible transcript 4 [K08270]
* 125903200: DNA-damage-inducible transcript 4 [K08270]
* 125881233: gamma-aminobutyric acid receptor-associated protein-like 2 [K08341]
* gabarapa (125883899): GABA(A) receptor-associated protein a [K08341]
* gabarapl2 (125887819): gamma-aminobutyric acid receptor-associated protein-like 2 [K08341]
* zgc:92606 (125893176): gamma-aminobutyric acid receptor-associated protein-like 1 [K08341]
* lonp1 (125896154): ATP-dependent Lon protease [K08675; EC 3.4.21.53]
* eif2ak3 (125900836): eukaryotic translation initiation factor 2-alpha kinase 3 [K08860; EC 2.7.11.1]
* atf3 (125896978): cyclic AMP-dependent transcription factor ATF-3 [K09032]
* 125889164: uncharacterized protein LOC125889164 [K09044]
* hspa5 (125906151): endoplasmic reticulum chaperone BiP [K09490; EC 5.6.1.10]
* telo2 (125881054): telomere length regulation protein [K11137]
* akt1s1 (125880066): proline-rich AKT1 substrate 1 [K16184]
* eif2ak1 (125880310): eukaryotic translation initiation factor 2-alpha kinase 1 [K16194; EC 2.7.11.1]
* eif2ak4 (125900759): eukaryotic translation initiation factor 2-alpha kinase 4 [K16196; EC 2.7.11.1]
* ppp1r15b (125886903): protein phosphatase 1 regulatory subunit 15B [K17558]
* ppp1r15b (125889297): protein phosphatase 1 regulatory subunit 15B [K17558]
* trib3 (125886306): tribbles homolog 3 [K19518]
* grb10b (125892900): growth factor receptor-bound protein 10 [K20064]
* 125904552: growth factor receptor-bound protein 10 [K20064]
* si:dkeyp-97e7.9 (125889667): DEP domain-containing mTOR-interacting protein [K20402]
* deptor (125892990): DEP domain-containing mTOR-interacting protein [K20402]
* tti1 (125891557): TELO2-interacting protein 1 [K20403]
* 125881262: fibroblast growth factor 21 [K22429]
* chchd2 (125888617): coiled-coil-helix-coiled-coil-helix domain-containing protein 2 [K22758]
* chchd10 (125886498): coiled-coil-helix-coiled-coil-helix domain-containing protein 10 [K22759]
* oma1 (125895934): metalloendopeptidase OMA1, mitochondrial [K23010; EC 3.4.24.-]
